Pentose phosphate pathway - Myxococcus fulvus
KEGG pathway mfb00030
Organism: Myxococcus fulvus (Prokaryotes > Bacteria > Myxococcota > Myxococcus)
Genes are placed on KEGG's reference pathway by orthology. The organism may not use every step.
Class: Metabolism > Carbohydrate metabolism

The pentose phosphate pathway is a process of glucose turnover that produces NADPH as reducing equivalents and pentoses as essential parts of nucleotides. There are two different phases in the pathway. One is irreversible oxidative phase in which glucose-6P is converted to ribulose-5P by oxidative decarboxylation, and NADPH is generated. The other is reversible non-oxidative phase in which phosphorylated sugars are interconverted to generate xylulose-5P, ribulose-5P, and ribose-5P. Phosphoribosyl pyrophosphate (PRPP) formed from ribose-5P is an activated compound used in the biosynthesis of histidine and purine/pyrimidine nucleotides. This pathway map also shows the Entner-Doudoroff pathway where 6-P-gluconate is dehydrated and then cleaved into pyruvate and glyceraldehyde-3P.

[Pentose phosphate pathway (Pentose phosphate cycle) (module M00004, complete in this genome)]
1. beta-D-Glucose 6-phosphate => D-Glucono-1,5-lactone 6-phosphate. beta-D-Glucose 6-phosphate + NADP+ <=> D-Glucono-1,5-lactone 6-phosphate + NADPH + H+ (R02736, EC 1.1.1.363, 1.1.1.49). Catalysed by glucose-6-phosphate 1-dehydrogenase: MFUL124B02_05585. Alternatively: beta-D-Glucose 6-phosphate + NAD+ <=> D-Glucono-1,5-lactone 6-phosphate + NADH + H+ (R10907, EC 1.1.1.363). Catalysed by glucose-6-phosphate 1-dehydrogenase: MFUL124B02_05585.
2. D-Glucono-1,5-lactone 6-phosphate => 6-Phospho-D-gluconate. D-Glucono-1,5-lactone 6-phosphate + H2O <=> 6-Phospho-D-gluconate (R02035, EC 3.1.1.31). Catalysed by 6-phosphogluconolactonase: MFUL124B02_05580.
3. 6-Phospho-D-gluconate => D-Ribulose 5-phosphate. 6-Phospho-D-gluconate + NADP+ <=> D-Ribulose 5-phosphate + CO2 + NADPH + H+ (R01528, EC 1.1.1.44). Catalysed by 6-phosphogluconate dehydrogenase: MFUL124B02_05575. Alternatively: 6-Phospho-D-gluconate + NAD+ <=> D-Ribulose 5-phosphate + CO2 + NADH + H+ (R10221, EC 1.1.1.343). Catalysed by 6-phosphogluconate dehydrogenase: MFUL124B02_05575.
4. D-Ribulose 5-phosphate <=> D-Xylulose 5-phosphate (R01529, EC 5.1.3.1). Catalysed by ribulose-phosphate 3-epimerase: MFUL124B02_36505.
5. From the product of step 3: D-Ribulose 5-phosphate <=> D-Ribose 5-phosphate. D-Ribose 5-phosphate <=> D-Ribulose 5-phosphate (R01056, EC 5.3.1.6). Catalysed by ribose 5-phosphate isomerase A: MFUL124B02_32110; ribose 5-phosphate isomerase B: MFUL124B02_28670.
6. D-Ribose 5-phosphate + D-Xylulose 5-phosphate <=> Sedoheptulose 7-phosphate + D-Glyceraldehyde 3-phosphate. Sedoheptulose 7-phosphate + D-Glyceraldehyde 3-phosphate <=> D-Ribose 5-phosphate + D-Xylulose 5-phosphate (R01641, EC 2.2.1.1). Catalysed by transketolase: MFUL124B02_36000, MFUL124B02_42545, MFUL124B02_07600, MFUL124B02_07605.
7. Sedoheptulose 7-phosphate + D-Glyceraldehyde 3-phosphate <=> D-Erythrose 4-phosphate + D-Fructose 6-phosphate (R08575, EC 2.2.1.2). Catalysed by transaldolase: MFUL124B02_34470, MFUL124B02_35995.
8. D-Erythrose 4-phosphate + D-Xylulose 5-phosphate <=> D-Fructose 6-phosphate + D-Glyceraldehyde 3-phosphate. D-Fructose 6-phosphate + D-Glyceraldehyde 3-phosphate <=> D-Erythrose 4-phosphate + D-Xylulose 5-phosphate (R01067, EC 2.2.1.1). Catalysed by transketolase: MFUL124B02_36000, MFUL124B02_42545, MFUL124B02_07600, MFUL124B02_07605.
9. D-Fructose 6-phosphate <=> alpha-D-Glucose 6-phosphate. alpha-D-Glucose 6-phosphate <=> D-Fructose 6-phosphate (R13199, EC 5.3.1.9). Catalysed by glucose-6-phosphate isomerase: pgi (MFUL124B02_39815).
10. alpha-D-Glucose 6-phosphate <=> beta-D-Glucose 6-phosphate (R02739, EC 5.3.1.9). Catalysed by glucose-6-phosphate isomerase: pgi.

[Formaldehyde assimilation, ribulose monophosphate pathway (module M00345, partly present)]
1. D-Ribulose 5-phosphate + Formaldehyde <=> D-arabino-Hex-3-ulose 6-phosphate. Reaction R05338. No gene is listed for this step.
2. D-arabino-Hex-3-ulose 6-phosphate <=> D-Fructose 6-phosphate. Reaction R05339. No gene is listed for this step.
3. D-Fructose 6-phosphate => D-Fructose 1,6-bisphosphate. ATP + D-Fructose 6-phosphate <=> ADP + D-Fructose 1,6-bisphosphate (R00756, EC 2.7.1.11). Catalysed by 6-phosphofructokinase 2: MFUL124B02_15125; ATP-dependent phosphofructokinase / diphosphate-dependent phosphofructokinase: MFUL124B02_20980, MFUL124B02_36950.
4. D-Fructose 1,6-bisphosphate <=> D-Glyceraldehyde 3-phosphate. D-Fructose 1,6-bisphosphate <=> Glycerone phosphate + D-Glyceraldehyde 3-phosphate (R01068, EC 4.1.2.13). Catalysed by fructose-bisphosphate aldolase, class II: MFUL124B02_00180.

[Further reactions]
- D-Ribose 5-phosphate <=> 5-Phospho-alpha-D-ribose 1-diphosphate. ATP + D-Ribose 5-phosphate <=> AMP + 5-Phospho-alpha-D-ribose 1-diphosphate (R01049, EC 2.7.6.1). Catalysed by ribose-phosphate pyrophosphokinase: MFUL124B02_30345, MFUL124B02_41265.
- D-Glyceraldehyde 3-phosphate => 3-Phospho-D-glycerate. D-Glyceraldehyde 3-phosphate + NADP+ + H2O <=> 3-Phospho-D-glycerate + NADPH + H+ (R01058, EC 1.2.1.9). Catalysed by glyceraldehyde-3-phosphate dehydrogenase (NADP+): MFUL124B02_13855.
- D-Fructose 6-phosphate <=> D-Fructose 1,6-bisphosphate. Diphosphate + D-Fructose 6-phosphate <=> Orthophosphate + D-Fructose 1,6-bisphosphate (R00764, EC 2.7.1.90). Catalysed by ATP-dependent phosphofructokinase / diphosphate-dependent phosphofructokinase: MFUL124B02_20980, MFUL124B02_36950.
- alpha-D-Glucose 6-phosphate <=> beta-D-Fructose 6-phosphate (R02740, EC 5.3.1.9). Catalysed by glucose-6-phosphate isomerase: pgi.
- D-Gluconic acid => 6-Phospho-D-gluconate. ATP + D-Gluconic acid <=> ADP + 6-Phospho-D-gluconate (R01737, EC 2.7.1.12). Catalysed by gluconokinase: MFUL124B02_03500.
- D-Gluconic acid => 2-Keto-D-gluconic acid. D-Gluconic acid + FAD <=> 2-Keto-D-gluconic acid + FADH2 (R01741, EC 1.1.99.3). Catalysed by gluconate 2-dehydrogenase gamma chain: MFUL124B02_07495.
- D-Ribose <=> D-Ribose 5-phosphate. ATP + D-Ribose <=> ADP + D-Ribose 5-phosphate (R01051, EC 2.7.1.15). Catalysed by ribokinase: MFUL124B02_26225.
- alpha-D-Ribose 1-phosphate <=> D-Ribose 5-phosphate (R01057, EC 5.4.2.2). Catalysed by phosphoglucomutase: MFUL124B02_29300; phosphomannomutase / phosphoglucomutase: MFUL124B02_37720.
- 2-Deoxy-D-ribose 5-phosphate <=> D-Glyceraldehyde 3-phosphate. 2-Deoxy-D-ribose 5-phosphate <=> D-Glyceraldehyde 3-phosphate + Acetaldehyde (R01066, EC 4.1.2.4). Catalysed by deoxyribose-phosphate aldolase: MFUL124B02_33275.
- Deoxyribose <=> 2-Deoxy-D-ribose 5-phosphate. 2-Deoxy-D-ribose 5-phosphate + ADP <=> Deoxyribose + ATP (R02750, EC 2.7.1.15). Catalysed by ribokinase: MFUL124B02_26225.

[Other genes on the map]
- MFUL124B02_00315: glucose dehydrogenase [K22969; EC 1.1.1.47]

[Compounds on the reference map, across all species]
Pyruvate; D-Glucose; D-Fructose 6-phosphate; D-Ribose 5-phosphate; D-Glyceraldehyde 3-phosphate; 5-Phospho-alpha-D-ribose 1-diphosphate; D-Ribose; 3-Phospho-D-glycerate; D-Glucono-1,5-lactone; D-Ribulose 5-phosphate; 2-Dehydro-3-deoxy-D-gluconate; beta-D-Glucose; D-Xylulose 5-phosphate; D-Gluconic acid; D-Glycerate; D-Erythrose 4-phosphate; 6-Phospho-D-gluconate; D-Fructose 1,6-bisphosphate; D-Glyceraldehyde; alpha-D-Ribose 1-phosphate; 2-Phospho-D-glycerate; alpha-D-Glucose 6-phosphate; 2-Deoxy-D-ribose 1-phosphate; 2-Deoxy-D-ribose 5-phosphate; D-Ribose 1,5-bisphosphate; beta-D-Glucose 6-phosphate; D-Ribulose 1,5-bisphosphate; 6-Phospho-2-dehydro-D-gluconate; D-Glucono-1,5-lactone 6-phosphate; Deoxyribose; Sedoheptulose; 2-Amino-2-deoxy-D-gluconate; 2-Dehydro-3-deoxy-6-phospho-D-gluconate; Sedoheptulose 7-phosphate; D-arabino-Hex-3-ulose 6-phosphate; 2-Keto-D-gluconic acid; D-Glucosaminate-6-phosphate

[Modules complete in this genome]
- Pentose phosphate pathway (Pentose phosphate cycle) (M00004)
- PRPP biosynthesis, ribose-5P => PRPP (M00005)
- Pentose phosphate pathway, oxidative phase, glucose-6P => ribulose-5P (M00006)
- Pentose phosphate pathway, non-oxidative phase, fructose-6P => ribose-5P (M00007)

[Related pathways]
- Glycolysis / Gluconeogenesis; Pentose and glucuronate interconversions; Galactose metabolism; Purine metabolism; Pyrimidine metabolism; Histidine metabolism; Glyoxylate and dicarboxylate metabolism; Vitamin B6 metabolism
